L-threonine degradation via oxydo-reductase pathway in Xenorhabdus thuongxuanensis

Class: Amino-acid degradation. Proteins placed by automatic annotation (unreviewed entries).

Sub-pathway: glycine from L-threonine
Step 1 of 2: L-threonine 3-dehydrogenase (EC 1.1.1.103). Genes: tdh (Xentx_00877, A0A1Q5U6X3)
  L-threonine + NAD(+) = (2S)-2-amino-3-oxobutanoate + NADH + H(+) [RHEA:13161]
Step 2 of 2: glycine C-acetyltransferase (EC 2.3.1.29). Genes: kbl (Xentx_00876, A0A1Q5U6U3)
  glycine + acetyl-CoA = (2S)-2-amino-3-oxobutanoate + CoA [RHEA:20736]
